Organism: Zea mays CML333
Source: MaizeGDB_E2P2_CML333 E2P2 pathway table (computationally predicted pathway/genome database)

Reaction steps:
1. (2E,6E)-farnesyl diphosphate + H2O => (3S,6E)-nerolidol + diphosphate (EC 4.2.3.48)
   enzyme: (3S,6E)-nerolidol synthase, encoded by Zm00026ab210770, Zm00026ab210810, Zm00026ab232910, Zm00026ab232930
2. H+ + (3S,6E)-nerolidol + NADPH + dioxygen => (3E)-4,8-dimethylnona-1,3,7-triene + but-1-en-3-one + NADP+ + 2 H2O (EC 1.14.13)
   no enzyme is linked to this step in the database
3. (2E,6E)-farnesyl diphosphate + H2O => (3R,6E)-nerolidol + diphosphate (EC 4.2.3.49)
   no enzyme is linked to this step in the database
4. H+ + (3R,6E)-nerolidol + NADPH + dioxygen => (3E)-4,8-dimethylnona-1,3,7-triene + but-1-en-3-one + NADP+ + 2 H2O (EC 1.14.13)
   no enzyme is linked to this step in the database

Genes (4): Zm00026ab210770, Zm00026ab210810, Zm00026ab232910, Zm00026ab232930

Pathway name: (3E)-4,8-dimethylnona-1,3,7-triene biosynthesis I

Identifier: PWY-5434
Synonyms: nerolidol biosynthesis; 4,8-dimethyl-1,3(E),7-nonatriene biosynthesis; DMNT biosynthesis
Pathway class: (3E)-4,8-dimethylnona-1,3,7-triene biosynthesis
Linked pathways: (2E,6E)-farnesyl diphosphate -> trans, trans-farnesyl diphosphate biosynthesis
Evidence in the reference record: experimental
References: PMID 12481088, 10805454, 16580034, 10482672, 11607499, 15796607

Summary (from the reference record of this pathway):
General Background The two acyclic homoterpenes (3E)-4,8-dimethylnona-1,3,7-triene (DMNT) and 4,8,12-trimethyl-1,3,7,11-tridecatetraene (TMTT) are widespread constituents of flower fragrances. These homoterpenes are released from the foliage of many plant species following herbivore damage. These compounds are part of the arsenal used in plant tritrophic 'indirect defense', which uses the volatile compounds to attract predators of the herbivores and help them locate their prey so that they do less damage to the host plants [PMID 10517823, 16723271]. It has been suggested that DMNT might be stored as a β-glucoside of its sesquiterpenoid precursor (3S,6E)-nerolidol and is cleaved by a β-glucosidase contained in the regurgitant of the feeding insect. DMNT would then be generated by an oxidative degradation as exemplified in this pathway. Synthesis of sesquiterpenes occurs in the cytosol, however, several studies have shown that the isoprene units of DMNT originate both from the cytosolic mevalonate pathway I and the plastidic methylerythritol phosphate pathway [PMID 15796607, 16580034]. About This Pathway The FPP isoprenoid precursor to this pathway is first acted on by a terpene synthase to form nerolidol. Two different enantiomers may be formed. Different plant species have been observed to contain one or both of these enantiomers (see refs in ) and plant enzymes that produce both the R-enantiomer [PMID 12481088] and the S-enantiomer [PMID 10805454, 10482672] have been experimentally identified. The next step in the pathway is an oxidative degradation. This was long hypothesized to occur through the activity of a cytochrome p450 monooxygenase, but experimental proof was lacking until an Arabidopsis p450 enzyme, CYP82G1, was discovered that can catalyze the formation of DMNT from (3S,6E)-nerolidol when expressed in yeast [PMID 21088219]. CYP82G1 is unlikely to perform this function in planta because Arabidopsis thaliana col does not appear to have a nerolidol synthase. However, several potential orthologs of this enzyme in DMNT-producing species may be good candidates to test for DMNT synthase activty. For example, poplar produces DMNT [PMID 14756770] and has a member of the CYP82 family of enzymes, CYP82L2 with 53% amino acid identity to CYP82G1[PMID 21088219]. Although CYP82G1 acted on the (3S,6E)-nerolidol and a number of other plant species, such as Phaseolus lunatus (lima bean), exclusively act on the S-enantiomer, a broad survey of plants revealed that there are examples of species where both enantiomers can be used. And a direct test revealed that the R-enantiomer can be taken up and used by maize to produce DMNT [PMID 12481088]. Although there is now firm evidence that a cytochrome p450 enzyme can catalyze the formation of DMNT the exact mechanism of enzyme action is still being investigated. For instance, it is possible that CYP82G1 may promote the direct transformation of (3S,6E)-nerolidol to DMNT with the concomittant release of but-1-en-3-one as depicted in this pathway diagram. However, this reaction is labeled a "hypothetical" because this has not been experimentally verified. Interestingly, the formation of but-1-en-3-one has not been detected in reactions using an analogous compound TMTT when CYP82G1 is expressed in yeast (see TMTT biosynthesis)[PMID 21088219]. The authors state that but-1-en-3-one may not be detected because of its high chemical reactivity. However, it is also possible that a two-step conversion may occur that includes the formation of intermediate C-13 compound (E)-geranylacetone. This compound has been detected to exist in numerous plant species such as apple and Eucalyptus falcata [PMID 20860027, 20658674]. Several researchers have examined this (3S,6E)-nerolidol to DMNT chemical conversion in different plants ( and see refs in [PMID 21088219]), but further work will be required to clarify the exact manner in which the final step of this pathway is executed.
